Pathway: Pentose phosphate pathway - Deinococcus actinosclerus
KEGG pathway dab00030
Organism: Deinococcus actinosclerus (Prokaryotes > Bacteria > Deinococcota > Deinococcus)
Projected from a reference pathway through KEGG orthologs, so not all of it need apply to this organism.
Class: Metabolism > Carbohydrate metabolism

Pentose phosphate pathway (Pentose phosphate cycle) (module M00004, partly present)
(1) beta-D-Glucose 6-phosphate => D-Glucono-1,5-lactone 6-phosphate. beta-D-Glucose 6-phosphate + NADP+ <=> D-Glucono-1,5-lactone 6-phosphate + NADPH + H+ (R02736, EC 1.1.1.363, 1.1.1.49). Catalysed by glucose-6-phosphate 1-dehydrogenase: AUC44_06165. Alternatively: beta-D-Glucose 6-phosphate + NAD+ <=> D-Glucono-1,5-lactone 6-phosphate + NADH + H+ (R10907, EC 1.1.1.363). Catalysed by glucose-6-phosphate 1-dehydrogenase: AUC44_06165.
(2) D-Glucono-1,5-lactone 6-phosphate => 6-Phospho-D-gluconate. Reaction R02035. No gene is listed for this step.
(3) 6-Phospho-D-gluconate => D-Ribulose 5-phosphate. 6-Phospho-D-gluconate + NADP+ <=> D-Ribulose 5-phosphate + CO2 + NADPH + H+ (R01528, EC 1.1.1.44). Catalysed by 6-phosphogluconate dehydrogenase: AUC44_02940, AUC44_06170. Alternatively: 6-Phospho-D-gluconate + NAD+ <=> D-Ribulose 5-phosphate + CO2 + NADH + H+ (R10221, EC 1.1.1.343). Catalysed by 6-phosphogluconate dehydrogenase: AUC44_02940, AUC44_06170.
(4) D-Ribulose 5-phosphate <=> D-Xylulose 5-phosphate (R01529, EC 5.1.3.1). Catalysed by ribulose-phosphate 3-epimerase: AUC44_10615.
(5) From the product of step 3: D-Ribulose 5-phosphate <=> D-Ribose 5-phosphate. D-Ribose 5-phosphate <=> D-Ribulose 5-phosphate (R01056, EC 5.3.1.6). Catalysed by ribose 5-phosphate isomerase A: AUC44_06260.
(6) D-Ribose 5-phosphate + D-Xylulose 5-phosphate <=> Sedoheptulose 7-phosphate + D-Glyceraldehyde 3-phosphate. Sedoheptulose 7-phosphate + D-Glyceraldehyde 3-phosphate <=> D-Ribose 5-phosphate + D-Xylulose 5-phosphate (R01641, EC 2.2.1.1). Catalysed by transketolase: AUC44_15630.
(7) Sedoheptulose 7-phosphate + D-Glyceraldehyde 3-phosphate <=> D-Erythrose 4-phosphate + D-Fructose 6-phosphate. Reaction R08575. No gene is listed for this step.
(8) D-Erythrose 4-phosphate + D-Xylulose 5-phosphate <=> D-Fructose 6-phosphate + D-Glyceraldehyde 3-phosphate. D-Fructose 6-phosphate + D-Glyceraldehyde 3-phosphate <=> D-Erythrose 4-phosphate + D-Xylulose 5-phosphate (R01067, EC 2.2.1.1). Catalysed by transketolase: AUC44_15630.
(9) D-Fructose 6-phosphate <=> alpha-D-Glucose 6-phosphate. alpha-D-Glucose 6-phosphate <=> D-Fructose 6-phosphate (R13199, EC 5.3.1.9). Catalysed by glucose-6-phosphate isomerase: pgi (AUC44_11100).
(10) alpha-D-Glucose 6-phosphate <=> beta-D-Glucose 6-phosphate (R02739, EC 5.3.1.9). Catalysed by glucose-6-phosphate isomerase: pgi.

Formaldehyde assimilation, ribulose monophosphate pathway (module M00345, partly present)
(1) D-Ribulose 5-phosphate + Formaldehyde <=> D-arabino-Hex-3-ulose 6-phosphate. Reaction R05338. No gene is listed for this step.
(2) D-arabino-Hex-3-ulose 6-phosphate <=> D-Fructose 6-phosphate. Reaction R05339. No gene is listed for this step.
(3) D-Fructose 6-phosphate => D-Fructose 1,6-bisphosphate. ATP + D-Fructose 6-phosphate <=> ADP + D-Fructose 1,6-bisphosphate (R00756, EC 2.7.1.11). Catalysed by 6-phosphofructokinase 1: AUC44_10310.
(4) D-Fructose 1,6-bisphosphate <=> D-Glyceraldehyde 3-phosphate. D-Fructose 1,6-bisphosphate <=> Glycerone phosphate + D-Glyceraldehyde 3-phosphate (R01068, EC 4.1.2.13). Catalysed by fructose-bisphosphate aldolase, class II: kbaY (AUC44_01705).

Further reactions
D-Ribose 5-phosphate <=> 5-Phospho-alpha-D-ribose 1-diphosphate. ATP + D-Ribose 5-phosphate <=> AMP + 5-Phospho-alpha-D-ribose 1-diphosphate (R01049, EC 2.7.6.1). Catalysed by ribose-phosphate pyrophosphokinase: AUC44_04000.
D-Fructose 1,6-bisphosphate => D-Fructose 6-phosphate. D-Fructose 1,6-bisphosphate + H2O <=> D-Fructose 6-phosphate + Orthophosphate (R00762, EC 3.1.3.11). Catalysed by fructose-1,6-bisphosphatase II: AUC44_03130.
alpha-D-Glucose 6-phosphate <=> beta-D-Fructose 6-phosphate (R02740, EC 5.3.1.9). Catalysed by glucose-6-phosphate isomerase: pgi.
D-Gluconic acid => 6-Phospho-D-gluconate. ATP + D-Gluconic acid <=> ADP + 6-Phospho-D-gluconate (R01737, EC 2.7.1.12). Catalysed by gluconokinase: AUC44_10240.
D-Glucono-1,5-lactone => D-Gluconic acid. D-Glucono-1,5-lactone + H2O <=> D-Gluconic acid (R01519, EC 3.1.1.17). Catalysed by gluconolactonase: AUC44_14435.
D-Ribose <=> D-Ribose 5-phosphate. ATP + D-Ribose <=> ADP + D-Ribose 5-phosphate (R01051, EC 2.7.1.15). Catalysed by ribokinase: AUC44_11045.
alpha-D-Ribose 1-phosphate <=> D-Ribose 5-phosphate (R01057, EC 5.4.2.2, 5.4.2.7). Catalysed by phosphoglucomutase: AUC44_03135; phosphopentomutase: AUC44_13545.
2-Deoxy-D-ribose 1-phosphate <=> 2-Deoxy-D-ribose 5-phosphate (R02749, EC 5.4.2.7). Catalysed by phosphopentomutase: AUC44_13545.
2-Deoxy-D-ribose 5-phosphate <=> D-Glyceraldehyde 3-phosphate. 2-Deoxy-D-ribose 5-phosphate <=> D-Glyceraldehyde 3-phosphate + Acetaldehyde (R01066, EC 4.1.2.4). Catalysed by deoxyribose-phosphate aldolase: AUC44_06455.
Deoxyribose <=> 2-Deoxy-D-ribose 5-phosphate. 2-Deoxy-D-ribose 5-phosphate + ADP <=> Deoxyribose + ATP (R02750, EC 2.7.1.15). Catalysed by ribokinase: AUC44_11045.

Modules complete in this genome
PRPP biosynthesis, ribose-5P => PRPP (M00005)
